Regulon: LOC104820742 targets
Species: Tarenaya hassleriana
Database: PlantRegMap
Product: NAC domain-containing protein 92-like
Method: promoter scan with the factor's binding motif, no further support

Genes with the motif in their promoter (421):
LOC104811483, LOC104805351, LOC104807685, LOC104798984, LOC104824870, LOC104812747, LOC104801503, LOC104822966, LOC104809636, LOC104806669, LOC104825422, LOC104826050, LOC104820694, LOC104823958, LOC104810606, LOC104819989, LOC104822343, LOC104802426, LOC104816402, LOC104815163, LOC104809535, LOC104817101, LOC104818924, LOC104818148, LOC104798405,
LOC104820141, LOC104820107, LOC104804523, LOC104802758, LOC104818104, LOC104827477, LOC104816156, LOC104820708, LOC104805097, LOC104821532, LOC104821556, LOC104815416, LOC104821282, LOC104804890, LOC104824630, LOC104803131, LOC104820617, LOC104825183, LOC104821175, LOC104801302, LOC104807006, LOC104801371, LOC104817158, TRNAS-AGA, LOC104816027,
LOC104807604, LOC104822713, LOC104798465, LOC104800054, LOC104822265, LOC104801810, LOC104802207, LOC104813844, LOC104805376, LOC104799221, LOC104802875, LOC104819854, LOC104823719, LOC104806441, LOC104803707, LOC104802302, LOC104824974, LOC104820701, LOC104806992, LOC104819119, LOC104824305, LOC104813574, TRNAL-CAA, TRNAC-GCA, LOC104810103,
LOC104808173, LOC104800303, LOC104811971, LOC104800750, LOC104811647, LOC104813220, LOC104804767, LOC104802023, LOC104807906, LOC104813803, LOC104800626, LOC104813954, LOC104803938, LOC104804377, LOC104808781, LOC104818691, LOC104802798, TRNAG-CCC, LOC104810839, LOC104798489, LOC104802192, LOC104825444, LOC104806246, LOC104824088, LOC104822275,
LOC104802344, LOC104805413, LOC104811695, LOC104810930, LOC104822281, LOC104823706, LOC104816876, LOC104824496, LOC104802865, LOC104824704, LOC104814883, LOC104825907, LOC104825308, LOC104811241, LOC104806758, LOC104807765, LOC104809684, LOC104809098, LOC104823028, LOC104816720, LOC104814794, LOC104806615, LOC104818139, LOC104821236, LOC104805809,
LOC104820878, LOC104819623, LOC104798998, LOC104824575, LOC104821549, LOC104804241, LOC104818907, LOC104800933, LOC104825672, LOC104807759, LOC104801277, LOC104804559, LOC104801152, LOC104810992, LOC104810798, LOC104822492, LOC104823011, LOC104825641, LOC104804550, LOC104815975, LOC104806124, LOC104798934, LOC104822771, LOC104823203, LOC104822463,
LOC104805429, LOC104815354, LOC104813297, LOC104814474, LOC104812458, LOC104826016, LOC104826554, LOC104821665, LOC104825041, LOC104806756, LOC104808199, LOC104810827, LOC104805861, LOC104801474, LOC104820212, LOC104800992, LOC104800805, LOC104813241, LOC104806892, LOC104815998, LOC104812510, LOC104808544, LOC104800322, LOC104826954, LOC104799669,
LOC104823522, LOC104809867, LOC104825244, LOC104808576, LOC104827197, LOC104808921, LOC104814200, LOC104800127, LOC104807723, LOC104803692, LOC104804041, LOC104814994, LOC104821405, LOC104813590, LOC104798746, LOC104819097, LOC104825063, LOC104811018, LOC104820615, LOC104821824, LOC104816163, LOC104804851, LOC104815078, LOC104803826, LOC104813453,
LOC104812953, LOC104817150, LOC104805722, LOC104824384, LOC104817617, LOC104800253, LOC104827679, LOC104822871, LOC104807862, LOC104820164, LOC104799630, LOC104805949, LOC104814580, LOC104817719, LOC104812440, LOC104816502, LOC104817911, LOC104814648, LOC104805904, LOC104799741, LOC104816879, LOC104817992, LOC104803808, LOC104822739, LOC104816922,
LOC104798487, LOC104824965, LOC104818129, LOC104815423, LOC104804016, TRNAL-CAG, LOC104809759, LOC104805915, LOC104808473, LOC104807540, LOC104806034, LOC104801921, LOC104810797, LOC104821552, LOC104822587, LOC104814534, LOC104803183, LOC104808165, LOC104814864, LOC104801985, LOC104801987, LOC104816259, LOC104801124, LOC104813249, LOC104811927,
LOC104827425, TRNAD-GUC, LOC104803306, LOC104798906, LOC104821597, LOC104804587, LOC104798603, LOC104815747, LOC104809480, LOC104827631, LOC104819099, LOC104807180, LOC104822448, LOC104817729, LOC104807582, LOC104826879, LOC104808201, LOC104827463, LOC104800331, LOC104807331, LOC104824788, LOC104817844, LOC104799694, LOC104815545, LOC104807973,
LOC104806319, LOC104806314, LOC104826531, LOC104822969, LOC104819168, LOC104817848, LOC104815843, LOC104800784, LOC104820604, LOC104819967, LOC104824216, LOC104798825, LOC104811312, LOC104811504, LOC104805766, LOC104802964, LOC104798653, LOC104798923, LOC104827227, LOC104805450, LOC104802763, LOC104808275, LOC104805077, LOC104814719, LOC104799781,
LOC104808280, LOC104803073, LOC104808071, LOC104799819, LOC104799820, LOC104826777, LOC104813475, LOC104821451, LOC104801641, LOC104823131, LOC104825533, LOC104807576, LOC104804496, LOC104822340, LOC104803693, LOC104799721, LOC104806059, LOC104813669, LOC104810171, LOC104811103, LOC104814701, LOC104816024, LOC104816657, LOC104803813, LOC104819687,
LOC104813447, LOC104804132, LOC104798606, LOC104805761, LOC104801906, LOC104806366, LOC104822719, TRNAW-CCA, LOC104827574, LOC104801528, LOC104822789, LOC104804524, LOC104804661, LOC104825520, LOC104800088, LOC104819058, LOC104804080, LOC104812634, LOC104803259, LOC104809664, LOC104800769, LOC104811780, LOC104811023, LOC104818955, LOC104819744,
LOC104827468, LOC104803832, LOC104808094, LOC104817258, LOC104809440, LOC104815817, LOC104822615, LOC104813351, LOC104816014, LOC104811900, LOC104804842, LOC104810468, LOC104819764, LOC104804622, LOC104806217, LOC104811284, LOC104806975, LOC104807384, LOC104824331, LOC104811515, LOC104806151, LOC104819612, TRNAL-UAA, LOC104800927, LOC104807608,
LOC104822693, LOC104807146, LOC104825274, LOC104819778, TRNAI-UAU, TRNAM-CAU, LOC104800948, LOC104811416, LOC104821825, LOC104811071, LOC104825798, LOC104813397, LOC104799593, LOC104808637, LOC104808215, LOC104826223, LOC104799953, LOC104824927, LOC104824954, LOC104824304, LOC104816265, LOC104825524, LOC104815248, LOC104817627, LOC104803502,
LOC104805524, LOC104805194, LOC104820090, LOC104801562, LOC104800311, LOC104803018, LOC104804416, LOC104802547, LOC104823026, LOC104809645, LOC104812530, LOC104825621, LOC104823147, LOC104810081, LOC104810714, LOC104811542, LOC104799185, LOC104825670, LOC104825307, LOC104823592, LOC104799708
